Target: A0A023ILS4
Organism: Rattus norvegicus (translated from human by orthology)
Evidence: text mining, prediction, high-throughput screens or automatic expansion of pathway diagrams; not curated as such by hand
Identifier: A0A023ILS4

Text-mined or predicted regulation:
- A0A8I5ZMQ8 induces transcription of A0A023ILS4 [ENCODE-distal, ExTRI, PAZAR, DoRothEA confidence D; PMID 18347100]
- Nfat5 (Nuclear factor of activated T-cells 5) induces transcription of A0A023ILS4 [ExTRI; PMID 19138132]
- Sp1 (Transcription factor Sp1) induces transcription of A0A023ILS4 [ENCODE-distal, ExTRI; PMID 19750005]
- Tfap2a induces transcription of A0A023ILS4 [ExTRI; PMID 19750005]
- Transcription factors without a cited paper, each regulates transcription of A0A023ILS4: A6JIQ4, Batf, Bcl11a, Chd2, Ebf1, Ep300, Mef2a, Nfkb1, Pax5, Rad21, Smc3, Taf1, Usf2, Yy1, Zeb1 [ENCODE-distal]; Foxa1 [PAZAR, DoRothEA confidence D]; Spi1 [ARACNe-GTEx, ENCODE-distal, PAZAR, DoRothEA confidence D]; Tbp [ENCODE-distal, ENCODE-proximal]